# Phenylalanine, tyrosine and tryptophan biosynthesis - Mycobacterium stomatepiae
KEGG pathway msto00400
Organism: Mycobacterium stomatepiae (Prokaryotes > Bacteria > Actinomycetota > Mycobacterium)
Genes are placed on KEGG's reference pathway by orthology. The organism may not use every step.
Class: Metabolism > Amino acid metabolism

Shikimate pathway, phosphoenolpyruvate + erythrose-4P => chorismate (module M00022, partly present):
1) Phosphoenolpyruvate + D-Erythrose 4-phosphate => 2-Dehydro-3-deoxy-D-arabino-heptonate 7-phosphate. Phosphoenolpyruvate + D-Erythrose 4-phosphate + H2O <=> 2-Dehydro-3-deoxy-D-arabino-heptonate 7-phosphate + Orthophosphate (R01826, EC 2.5.1.54). Catalysed by 3-deoxy-7-phosphoheptulonate synthase: MSTO_01210, aroG (MSTO_02210).
2) 2-Dehydro-3-deoxy-D-arabino-heptonate 7-phosphate => 3-Dehydroquinate. 2-Dehydro-3-deoxy-D-arabino-heptonate 7-phosphate <=> 3-Dehydroquinate + Orthophosphate (R03083, EC 4.2.3.4). Catalysed by 3-dehydroquinate synthase: aroB_1 (MSTO_11950), aroB_2 (MSTO_13800).
3) 3-Dehydroquinate <=> 3-Dehydroshikimate. 3-Dehydroquinate <=> 3-Dehydroshikimate + H2O (R03084, EC 4.2.1.10). Catalysed by 3-dehydroquinate dehydratase II: aroQ (MSTO_13790).
4) 3-Dehydroshikimate <=> Shikimate. Reaction R02413. No gene is listed for this step.
5) Shikimate => Shikimate 3-phosphate. ATP + Shikimate <=> ADP + Shikimate 3-phosphate (R02412, EC 2.7.1.71). Catalysed by shikimate kinase: aroK_2 (MSTO_13810).
6) Shikimate 3-phosphate <=> 5-O-(1-Carboxyvinyl)-3-phosphoshikimate. Phosphoenolpyruvate + Shikimate 3-phosphate <=> Orthophosphate + 5-O-(1-Carboxyvinyl)-3-phosphoshikimate (R03460, EC 2.5.1.19). Catalysed by 3-phosphoshikimate 1-carboxyvinyltransferase: aroA (MSTO_25290).
7) 5-O-(1-Carboxyvinyl)-3-phosphoshikimate => Chorismate. 5-O-(1-Carboxyvinyl)-3-phosphoshikimate <=> Chorismate + Orthophosphate (R01714, EC 4.2.3.5). Catalysed by chorismate synthase: aroC (MSTO_13820).

Tryptophan biosynthesis, chorismate => tryptophan (module M00023, partly present):
1) Chorismate => Anthranilate. Chorismate + Ammonia <=> Anthranilate + Pyruvate + H2O (R00985, EC 4.1.3.27). Catalysed by anthranilate synthase component I: trpE (MSTO_10990). Alternatively: Chorismate + L-Glutamine <=> Anthranilate + Pyruvate + L-Glutamate (R00986, EC 4.1.3.27). Catalysed by anthranilate synthase component I: trpE.
2) Anthranilate <=> N-(5-Phospho-D-ribosyl)anthranilate. Reaction R01073. No gene is listed for this step.
3) N-(5-Phospho-D-ribosyl)anthranilate <=> 1-(2-Carboxyphenylamino)-1-deoxy-D-ribulose 5-phosphate (R03509, EC 5.3.1.24). Catalysed by phosphoribosyl isomerase A: priA_1 (MSTO_11070).
4) 1-(2-Carboxyphenylamino)-1-deoxy-D-ribulose 5-phosphate <=> Indoleglycerol phosphate. 1-(2-Carboxyphenylamino)-1-deoxy-D-ribulose 5-phosphate <=> Indoleglycerol phosphate + CO2 + H2O (R03508, EC 4.1.1.48). Catalysed by indole-3-glycerol phosphate synthase: trpC (MSTO_10970).
5) Indoleglycerol phosphate <=> L-Tryptophan. L-Serine + Indoleglycerol phosphate <=> L-Tryptophan + D-Glyceraldehyde 3-phosphate + H2O (R02722, EC 4.2.1.20). Catalysed by tryptophan synthase alpha chain: trpA (MSTO_10950); tryptophan synthase beta chain: trpB_1 (MSTO_10960); tryptophan synthase beta chain: trpB_2 (MSTO_51840).

Phenylalanine biosynthesis, chorismate => phenylpyruvate => phenylalanine (module M00024, partly present):
1) Chorismate <=> Prephenate (R01715, EC 5.4.99.5). Catalysed by chorismate mutase: MSTO_06880, MSTO_49550.
2) Prephenate => Phenylpyruvate. Prephenate <=> Phenylpyruvate + H2O + CO2 (R01373, EC 4.2.1.51). Catalysed by prephenate dehydratase: pheA (MSTO_40570).
3) Phenylpyruvate <=> L-Phenylalanine. L-Phenylalanine + 2-Oxoglutarate <=> Phenylpyruvate + L-Glutamate (R00694, EC 2.6.1.9). Catalysed by histidinol-phosphate aminotransferase: MSTO_01470, hisC (MSTO_11100), MSTO_28360, pat (MSTO_41300).

Tyrosine biosynthesis, chorismate => HPP => tyrosine (module M00025, partly present):
1) Chorismate <=> Prephenate. Reaction R01715 (MSTO_06880, MSTO_49550), as in step 1 of module M00024.
2) Prephenate <=> 3-(4-Hydroxyphenyl)pyruvate. Prephenate + NAD+ <=> 3-(4-Hydroxyphenyl)pyruvate + CO2 + NADH + H+ (R01728, EC 1.3.1.12). Catalysed by prephenate dehydrogenase: MSTO_41590.
3) 3-(4-Hydroxyphenyl)pyruvate <=> L-Tyrosine. L-Tyrosine + 2-Oxoglutarate <=> 3-(4-Hydroxyphenyl)pyruvate + L-Glutamate (R00734, EC 2.6.1.9). Catalysed by histidinol-phosphate aminotransferase: MSTO_01470, hisC, MSTO_28360, pat.

Further reactions:
* L-Arogenate => L-Phenylalanine. L-Arogenate <=> L-Phenylalanine + H2O + CO2 (R00691, EC 4.2.1.51). Catalysed by prephenate dehydratase: pheA.
* Indoleglycerol phosphate <=> Indole. Indoleglycerol phosphate <=> Indole + D-Glyceraldehyde 3-phosphate (R02340, EC 4.2.1.20). Catalysed by tryptophan synthase alpha chain: trpA; tryptophan synthase beta chain: trpB_1; tryptophan synthase beta chain: trpB_2.
* Indole => L-Tryptophan. L-Serine + Indole <=> L-Tryptophan + H2O (R00674, EC 4.2.1.20). Catalysed by tryptophan synthase alpha chain: trpA; tryptophan synthase beta chain: trpB_1; tryptophan synthase beta chain: trpB_2.

Compounds on the reference map, across all species:
Phosphoenolpyruvate; L-Tryptophan; L-Phenylalanine; L-Tyrosine; Anthranilate; 5-Phospho-alpha-D-ribose 1-diphosphate; Phenylpyruvate; 3,4-Dihydroxybenzoate; Chorismate; Prephenate; D-Erythrose 4-phosphate; Quinate; D-Fructose 1,6-bisphosphate; L-Aspartate 4-semialdehyde; Indole; Shikimate; 3-Hydroxybenzoate; L-Arogenate; 3-Dehydroquinate; D-Fructose 1-phosphate; 3-(4-Hydroxyphenyl)pyruvate; 5-O-(1-Carboxyvinyl)-3-phosphoshikimate; 1-(2-Carboxyphenylamino)-1-deoxy-D-ribulose 5-phosphate; 3-Dehydroshikimate; Shikimate 3-phosphate; Indoleglycerol phosphate; N-(5-Phospho-D-ribosyl)anthranilate; 2-Dehydro-3-deoxy-D-arabino-heptonate 7-phosphate; 6-Deoxy-5-ketofructose 1-phosphate; 2-Amino-3,7-dideoxy-D-threo-hept-6-ulosonic acid; L-Homophenylalanine; 2-Oxo-4-phenylbutyric acid; 2-Benzylmalic acid; 3-Benzylmalic acid; (4R,5R)-4,5-Dihydroxycyclohexa-1(6),2-diene-1-carboxylate

Related pathways:
* Glycolysis / Gluconeogenesis; Pentose phosphate pathway; Ubiquinone and other terpenoid-quinone biosynthesis; Tyrosine metabolism; Phenylalanine metabolism; Benzoate degradation; Tryptophan metabolism; Carbon fixation by Calvin cycle; Folate biosynthesis; Biosynthesis of siderophore group nonribosomal peptides; Biosynthesis of enediyne antibiotics
